Organism: Thauera phenylacetica B4P. Proteins placed by automatic annotation (unreviewed entries).

Sub-pathway: L-homocysteine from S-adenosyl-L-homocysteine
Step 1 of 1: adenosylhomocysteinase (EC 3.13.2.1). Genes: ahcY (C667_15059, N6ZVR6)
  S-adenosyl-L-homocysteine + H2O = L-homocysteine + adenosine [RHEA:21708]

Pathway: L-homocysteine biosynthesis (amino-acid biosynthesis) in Thauera phenylacetica B4P.
